Organism: Ceratophyllum demersum
Source: MapMan bin assignment (PLAZA 5.0)

Genes assigned to this bin (5):
CDE07G0033, CDE04G3388, CDE07G0188, CDE07G0464, CDE07G0490

MapMan bin: Protein translocation > chloroplast > inner envelope TIC translocation system > translocation channel (Tic110)
Identifier: 23.1.3.2
Parent bin: Protein translocation > chloroplast > inner envelope TIC translocation system
